Pathway: Pentose phosphate pathway - Anaerosinus gibii
KEGG pathway sgbi00030
Organism: Anaerosinus gibii (Prokaryotes > Bacteria > other Bacillota > Anaerosinus)
Genes are placed on KEGG's reference pathway by orthology. The organism may not use every step.
Class: Metabolism > Carbohydrate metabolism

The pentose phosphate pathway is a process of glucose turnover that produces NADPH as reducing equivalents and pentoses as essential parts of nucleotides. There are two different phases in the pathway. One is irreversible oxidative phase in which glucose-6P is converted to ribulose-5P by oxidative decarboxylation, and NADPH is generated. The other is reversible non-oxidative phase in which phosphorylated sugars are interconverted to generate xylulose-5P, ribulose-5P, and ribose-5P. Phosphoribosyl pyrophosphate (PRPP) formed from ribose-5P is an activated compound used in the biosynthesis of histidine and purine/pyrimidine nucleotides. This pathway map also shows the Entner-Doudoroff pathway where 6-P-gluconate is dehydrated and then cleaved into pyruvate and glyceraldehyde-3P.

Pentose phosphate pathway (Pentose phosphate cycle) (module M00004, partly present)
1) beta-D-Glucose 6-phosphate => D-Glucono-1,5-lactone 6-phosphate. Reaction R02736 or R10907. No gene is listed for this step.
2) D-Glucono-1,5-lactone 6-phosphate => 6-Phospho-D-gluconate. Reaction R02035. No gene is listed for this step.
3) 6-Phospho-D-gluconate => D-Ribulose 5-phosphate. Reaction R01528 or R10221. No gene is listed for this step.
4) D-Ribulose 5-phosphate <=> D-Xylulose 5-phosphate (R01529, EC 5.1.3.1). Catalysed by ribulose-phosphate 3-epimerase: rpe (P3F81_06405).
5) From the product of step 3: D-Ribulose 5-phosphate <=> D-Ribose 5-phosphate. D-Ribose 5-phosphate <=> D-Ribulose 5-phosphate (R01056, EC 5.3.1.6). Catalysed by ribose 5-phosphate isomerase B: rpiB (P3F81_11280).
6) D-Ribose 5-phosphate + D-Xylulose 5-phosphate <=> Sedoheptulose 7-phosphate + D-Glyceraldehyde 3-phosphate. Sedoheptulose 7-phosphate + D-Glyceraldehyde 3-phosphate <=> D-Ribose 5-phosphate + D-Xylulose 5-phosphate (R01641, EC 2.2.1.1). Catalysed by transketolase: tkt (P3F81_09585), P3F81_10635, P3F81_10640.
7) Sedoheptulose 7-phosphate + D-Glyceraldehyde 3-phosphate <=> D-Erythrose 4-phosphate + D-Fructose 6-phosphate. Reaction R08575. No gene is listed for this step.
8) D-Erythrose 4-phosphate + D-Xylulose 5-phosphate <=> D-Fructose 6-phosphate + D-Glyceraldehyde 3-phosphate. D-Fructose 6-phosphate + D-Glyceraldehyde 3-phosphate <=> D-Erythrose 4-phosphate + D-Xylulose 5-phosphate (R01067, EC 2.2.1.1). Catalysed by transketolase: tkt, P3F81_10635, P3F81_10640.
9) D-Fructose 6-phosphate <=> alpha-D-Glucose 6-phosphate. alpha-D-Glucose 6-phosphate <=> D-Fructose 6-phosphate (R13199, EC 5.3.1.9). Catalysed by glucose-6-phosphate isomerase: P3F81_01910.
10) alpha-D-Glucose 6-phosphate <=> beta-D-Glucose 6-phosphate (R02739, EC 5.3.1.9). Catalysed by glucose-6-phosphate isomerase: P3F81_01910.

Formaldehyde assimilation, ribulose monophosphate pathway (module M00345, partly present)
1) D-Ribulose 5-phosphate + Formaldehyde <=> D-arabino-Hex-3-ulose 6-phosphate. Reaction R05338. No gene is listed for this step.
2) D-arabino-Hex-3-ulose 6-phosphate <=> D-Fructose 6-phosphate. Reaction R05339. No gene is listed for this step.
3) D-Fructose 6-phosphate => D-Fructose 1,6-bisphosphate. ATP + D-Fructose 6-phosphate <=> ADP + D-Fructose 1,6-bisphosphate (R00756, EC 2.7.1.11). Catalysed by 6-phosphofructokinase 1: pfkA (P3F81_09580), pfkA (P3F81_09685); ATP-dependent phosphofructokinase / diphosphate-dependent phosphofructokinase: pfp (P3F81_09435).
4) D-Fructose 1,6-bisphosphate <=> D-Glyceraldehyde 3-phosphate. D-Fructose 1,6-bisphosphate <=> Glycerone phosphate + D-Glyceraldehyde 3-phosphate (R01068, EC 4.1.2.13). Catalysed by fructose-bisphosphate aldolase, class II: fba (P3F81_04815).

Further reactions
  D-Ribose 5-phosphate <=> 5-Phospho-alpha-D-ribose 1-diphosphate. ATP + D-Ribose 5-phosphate <=> AMP + 5-Phospho-alpha-D-ribose 1-diphosphate (R01049, EC 2.7.6.1). Catalysed by ribose-phosphate pyrophosphokinase: P3F81_01080.
  D-Fructose 6-phosphate <=> D-Fructose 1,6-bisphosphate. Diphosphate + D-Fructose 6-phosphate <=> Orthophosphate + D-Fructose 1,6-bisphosphate (R00764, EC 2.7.1.90). Catalysed by ATP-dependent phosphofructokinase / diphosphate-dependent phosphofructokinase: pfp.
  D-Fructose 1,6-bisphosphate => D-Fructose 6-phosphate. D-Fructose 1,6-bisphosphate + H2O <=> D-Fructose 6-phosphate + Orthophosphate (R00762, EC 3.1.3.11). Catalysed by fructose-1,6-bisphosphatase III: P3F81_00220.
  alpha-D-Glucose 6-phosphate <=> beta-D-Fructose 6-phosphate (R02740, EC 5.3.1.9). Catalysed by glucose-6-phosphate isomerase: P3F81_01910.
  D-Ribose <=> D-Ribose 5-phosphate. ATP + D-Ribose <=> ADP + D-Ribose 5-phosphate (R01051, EC 2.7.1.15). Catalysed by ribokinase: rbsK (P3F81_10685).
  alpha-D-Ribose 1-phosphate <=> D-Ribose 5-phosphate (R01057, EC 5.4.2.2, 5.4.2.7). Catalysed by phosphopentomutase: P3F81_06915; phosphomannomutase / phosphoglucomutase: P3F81_02030.
  2-Deoxy-D-ribose 1-phosphate <=> 2-Deoxy-D-ribose 5-phosphate (R02749, EC 5.4.2.7). Catalysed by phosphopentomutase: P3F81_06915.
  2-Deoxy-D-ribose 5-phosphate <=> D-Glyceraldehyde 3-phosphate. 2-Deoxy-D-ribose 5-phosphate <=> D-Glyceraldehyde 3-phosphate + Acetaldehyde (R01066, EC 4.1.2.4). Catalysed by deoxyribose-phosphate aldolase: deoC (P3F81_12020).
  Deoxyribose <=> 2-Deoxy-D-ribose 5-phosphate. 2-Deoxy-D-ribose 5-phosphate + ADP <=> Deoxyribose + ATP (R02750, EC 2.7.1.15). Catalysed by ribokinase: rbsK.
  2-Amino-2-deoxy-D-gluconate => D-Glucosaminate-6-phosphate. 2-Amino-2-deoxy-D-gluconate + Protein N(pi)-phospho-L-histidine <=> D-Glucosaminate-6-phosphate + Protein histidine (R10407, EC 2.7.1.203). Catalysed by D-glucosaminate PTS system EIIC component: P3F81_09605.

Compounds on the reference map, across all species
Pyruvate; D-Glucose; D-Fructose 6-phosphate; D-Ribose 5-phosphate; D-Glyceraldehyde 3-phosphate; 5-Phospho-alpha-D-ribose 1-diphosphate; D-Ribose; 3-Phospho-D-glycerate; D-Glucono-1,5-lactone; D-Ribulose 5-phosphate; 2-Dehydro-3-deoxy-D-gluconate; beta-D-Glucose; D-Xylulose 5-phosphate; D-Gluconic acid; D-Glycerate; D-Erythrose 4-phosphate; 6-Phospho-D-gluconate; D-Fructose 1,6-bisphosphate; D-Glyceraldehyde; alpha-D-Ribose 1-phosphate; 2-Phospho-D-glycerate; alpha-D-Glucose 6-phosphate; 2-Deoxy-D-ribose 1-phosphate; 2-Deoxy-D-ribose 5-phosphate; D-Ribose 1,5-bisphosphate; beta-D-Glucose 6-phosphate; D-Ribulose 1,5-bisphosphate; 6-Phospho-2-dehydro-D-gluconate; D-Glucono-1,5-lactone 6-phosphate; Deoxyribose; Sedoheptulose; 2-Amino-2-deoxy-D-gluconate; 2-Dehydro-3-deoxy-6-phospho-D-gluconate; Sedoheptulose 7-phosphate; D-arabino-Hex-3-ulose 6-phosphate; 2-Keto-D-gluconic acid; D-Glucosaminate-6-phosphate

Modules complete in this genome
  PRPP biosynthesis, ribose-5P => PRPP (M00005)

Related pathways
  Glycolysis / Gluconeogenesis; Pentose and glucuronate interconversions; Galactose metabolism; Purine metabolism; Pyrimidine metabolism; Histidine metabolism; Glyoxylate and dicarboxylate metabolism; Vitamin B6 metabolism
